EMBL GEMs Sphingomonas pituitosa NBRC 102491: Valine, leucine and isoleucine degradation
Organism: Sphingomonas pituitosa NBRC 102491
4 reactions and 1 gene.
The model file names no subsystems; reactions are grouped by the subsystem or pathway that their identifiers have in BiGG, VMH, KEGG or MetaCyc, so a group may be only a fragment of its pathway.

reaction | equation | compartment | EC | gene rule | PMID
3-hydroxyacyl-CoA dehydratase (3-hydroxyisobutyryl-CoA) (mitochondria) | H2O + 2-Methylprop-2-enoyl-CoA → (S)-3-Hydroxyisobutyryl-CoA | cytosol | 4.2.1.17 | - | -
2 Methylprop 2 enoyl CoA  2 Methylbut 2 enoyl CoA | H2O + Trans-2-Methylbut-2-enoyl-CoA ⇌ (S)-3-Hydroxy-2-methylbutyryl-CoA | cytosol | 4.2.1.17 | - | -
3 hydroxyacyl CoA dehydrogenase  2 Methylacetoacetyl CoA | Nicotinamide adenine dinucleotide + (S)-3-Hydroxy-2-methylbutyryl-CoA ⇌ H+ + Nicotinamide adenine dinucleotide - reduced + 2-Methyl-3-acetoacetyl-CoA | cytosol | 1.1.1.35 | - | -
2-Methylacetyl-CoA thiolase | Coenzyme A + 2-Methyl-3-acetoacetyl-CoA → Acetyl-CoA + Propanoyl-CoA | cytosol | 2.3.1.9 | WP_066727251.1 | -